AGORA2 Clostridium clariflavum DSM 19732: Fatty acid synthesis
Organism: Clostridium clariflavum DSM 19732
100 reactions and 23 genes.

reaction | equation | compartment | EC | gene rule | PMID
3OAS100: 3-oxoacyl-[acyl-carrier-protein] synthase (n-C10:0) | proton + Malonyl-[acyl-carrier protein] + Octanoyl-ACP (n-C8:0ACP) → 3-Oxodecanoyl-[acyl-carrier protein] + acyl carrier protein + Carbon dioxide | cytosol | 2.3.1.41 | (g.27460.CDS.2435 and (g.27460.CDS.2930 or g.27460.CDS.1800 or g.27460.CDS.1215)) or g.27460.CDS.4351 | -
3OAR100: 3-oxoacyl-[acyl-carrier-protein] reductase (n-C10:0) | 3-Oxodecanoyl-[acyl-carrier protein] + proton + Nicotinamide adenine dinucleotide phosphate - reduced ⇌ (R)-3-Hydroxydecanoyl-[acyl-carrier protein] + Nicotinamide adenine dinucleotide phosphate | cytosol | 1.1.1.100 | g.27460.CDS.3573 or g.27460.CDS.2128 or g.27460.CDS.1831 or g.27460.CDS.3026 or g.27460.CDS.1612 | -
3OAS10M11: 10-methyl-undecanoyl-ACPmalonyl-[acyl-carrier-protein] C-acyltransferase (decarboxylating) | 10-methyl-undecanoyl-ACP + proton + Malonyl-[acyl-carrier protein] → 12-methyl-3-oxo-tridecanoyl-ACP + acyl carrier protein + Carbon dioxide | cytosol | 2.3.1.41 | (g.27460.CDS.1215 or g.27460.CDS.1800 or g.27460.CDS.2930) and g.27460.CDS.2435 | -
3OAR12M13: 12-methyl-3-oxo-tridecanoyl-ACPNADP+ oxidoreductase | 12-methyl-3-oxo-tridecanoyl-ACP + proton + Nicotinamide adenine dinucleotide phosphate - reduced ⇌ 12-methyl-3-hydroxy-tridecanoyl-ACP + Nicotinamide adenine dinucleotide phosphate | cytosol | 1.1.1.100 | g.27460.CDS.3573 or g.27460.CDS.3026 or g.27460.CDS.1612 or g.27460.CDS.2128 or g.27460.CDS.1831 | -
3OAS120: 3-oxoacyl-[acyl-carrier-protein] synthase (n-C12:0) | Decanoyl-ACP (n-C10:0ACP) + proton + Malonyl-[acyl-carrier protein] → 3-Oxododecanoyl-[acyl-carrier protein] + acyl carrier protein + Carbon dioxide | cytosol | 2.3.1.41 | ((g.27460.CDS.1215 or g.27460.CDS.1800 or g.27460.CDS.2930) and g.27460.CDS.2435) or g.27460.CDS.4351 | -
3OAR120: 3-oxoacyl-[acyl-carrier-protein] reductase (n-C12:0) | 3-Oxododecanoyl-[acyl-carrier protein] + proton + Nicotinamide adenine dinucleotide phosphate - reduced ⇌ (R)-3-Hydroxydodecanoyl-[acyl-carrier protein] + Nicotinamide adenine dinucleotide phosphate | cytosol | 1.1.1.100 | g.27460.CDS.1612 or g.27460.CDS.3026 or g.27460.CDS.1831 or g.27460.CDS.2128 or g.27460.CDS.3573 | -
3OAS121: 3-oxoacyl-[acyl-carrier-protein] synthase (n-C12:1) | cis-dec-3-enoyl-[acyl-carrier protein] (n-C10:1) + proton + Malonyl-[acyl-carrier protein] → 3-oxo-cis-dodec-5-enoyl-[acyl-carrier protein] + acyl carrier protein + Carbon dioxide | cytosol | 2.3.1.41 | - | -
3OAS12M13: 12-methyl-tridecanoyl-ACPmalonyl-[acyl-carrier-protein] C-acyltransferase (decarboxylating) | 12-methyl-tridecanoyl-ACP + proton + Malonyl-[acyl-carrier protein] → 14-methyl-3-oxo-pentadecanoyl-ACP + acyl carrier protein + Carbon dioxide | cytosol | 2.3.1.41 | g.27460.CDS.2435 and (g.27460.CDS.1215 or g.27460.CDS.2930 or g.27460.CDS.1800) | -
3OAR14M15: 14-methyl-3-oxo-pentadecanoyl-ACPNADP+ oxidoreductase | 14-methyl-3-oxo-pentadecanoyl-ACP + proton + Nicotinamide adenine dinucleotide phosphate - reduced ⇌ 14-methyl-3-hydroxy-pentadecanoyl-ACP + Nicotinamide adenine dinucleotide phosphate | cytosol | 1.1.1.100 | g.27460.CDS.3026 or g.27460.CDS.1612 or g.27460.CDS.2128 or g.27460.CDS.1831 or g.27460.CDS.3573 | -
3OAS140: 3-oxoacyl-[acyl-carrier-protein] synthase (n-C14:0) | Dodecanoyl-ACP (n-C12:0ACP) + proton + Malonyl-[acyl-carrier protein] → 3-Oxotetradecanoyl-[acyl-carrier protein] + acyl carrier protein + Carbon dioxide | cytosol | 2.3.1.41 | (g.27460.CDS.2435 and (g.27460.CDS.1800 or g.27460.CDS.2930 or g.27460.CDS.1215)) or g.27460.CDS.4351 | -
3OAR140: 3-oxoacyl-[acyl-carrier-protein] reductase (n-C14:0) | 3-Oxotetradecanoyl-[acyl-carrier protein] + proton + Nicotinamide adenine dinucleotide phosphate - reduced ⇌ (R)-3-Hydroxytetradecanoyl-[acyl-carrier protein] + Nicotinamide adenine dinucleotide phosphate | cytosol | 1.1.1.100 | g.27460.CDS.3573 or g.27460.CDS.2128 or g.27460.CDS.1831 or g.27460.CDS.3026 or g.27460.CDS.1612 | -
3OAS160: 3-oxoacyl-[acyl-carrier-protein] synthase (n-C16:0) | proton + Malonyl-[acyl-carrier protein] + Myristoyl-ACP (n-C14:0ACP) → 3-Oxohexadecanoyl-[acyl-carrier protein] + acyl carrier protein + Carbon dioxide | cytosol | 2.3.1.41 | ((g.27460.CDS.1800 or g.27460.CDS.2930 or g.27460.CDS.1215) and g.27460.CDS.2435) or g.27460.CDS.4351 | -
3OAR160: 3-oxoacyl-[acyl-carrier-protein] reductase (n-C16:0) | 3-Oxohexadecanoyl-[acyl-carrier protein] + proton + Nicotinamide adenine dinucleotide phosphate - reduced ⇌ R-3-hydroxypalmitoyl-[acyl-carrier protein] + Nicotinamide adenine dinucleotide phosphate | cytosol | 1.1.1.100 | g.27460.CDS.3573 or g.27460.CDS.1612 or g.27460.CDS.3026 or g.27460.CDS.2128 or g.27460.CDS.1831 | -
3OAS161: 3-oxoacyl-[acyl-carrier-protein] synthase (n-C16:1) | proton + Malonyl-[acyl-carrier protein] + cis-tetradec-7-enoyl-[acyl-carrier protein] (n-C14:1) → 3-oxo-cis-palm-9-eoyl-[acyl-carrier protein] + acyl carrier protein + Carbon dioxide | cytosol | 2.3.1.41 | - | -
3OAS180: 3-oxoacyl-[acyl-carrier-protein] synthase (n-C18:0) | proton + Malonyl-[acyl-carrier protein] + Palmitoyl-ACP (n-C16:0ACP) → 3-Oxooctadecanoyl-[acyl-carrier protein] + acyl carrier protein + Carbon dioxide | cytosol | 2.3.1.41 | (g.27460.CDS.1215 or g.27460.CDS.2930 or g.27460.CDS.1800) and g.27460.CDS.2435 | -
3OAR180: 3-oxoacyl-[acyl-carrier-protein] reductase (n-C18:0) | 3-Oxooctadecanoyl-[acyl-carrier protein] + proton + Nicotinamide adenine dinucleotide phosphate - reduced ⇌ (R)-3-Hydroxyoctadecanoyl-[acyl-carrier protein] + Nicotinamide adenine dinucleotide phosphate | cytosol | 1.1.1.100 | g.27460.CDS.3573 or g.27460.CDS.1612 or g.27460.CDS.3026 or g.27460.CDS.1831 or g.27460.CDS.2128 | -
3OAS181: 3-oxoacyl-[acyl-carrier-protein] synthase (n-C18:1) | proton + cis-hexadec-9-enoyl-[acyl-carrier protein] (n-C16:1) + Malonyl-[acyl-carrier protein] → 3-oxo-cis-vacc-11-enoyl-[acyl-carrier protein] + acyl carrier protein + Carbon dioxide | cytosol | 2.3.1.41 | - | -
3OAS2M3: 2-methylpropionyl-ACPmalonyl-[acyl-carrier-protein] C-acyltransferase (decarboxylating) | 2-methylpropionyl-ACP,isobutyryl-ACP + proton + Malonyl-[acyl-carrier protein] → 4-methyl-3-oxo-pentanoyl-ACP + acyl carrier protein + Carbon dioxide | cytosol | 2.3.1.41 | (g.27460.CDS.1215 or g.27460.CDS.2930 or g.27460.CDS.1800) and g.27460.CDS.2435 | -
3OAR4M5: 4-methyl-3-oxo-pentanoyl-ACPNADP+ oxidoreductase | 4-methyl-3-oxo-pentanoyl-ACP + proton + Nicotinamide adenine dinucleotide phosphate - reduced ⇌ 4-methyl-3-hydroxy-pentanoyl-ACP + Nicotinamide adenine dinucleotide phosphate | cytosol | 1.1.1.100 | g.27460.CDS.1831 or g.27460.CDS.2128 or g.27460.CDS.1612 or g.27460.CDS.3026 or g.27460.CDS.3573 | -
3OAS3M4: 3-methylbutanoyl-ACPmalonyl-[acyl-carrier-protein] C-acyltransferase (decarboxylating) | 3-methylbutanoyl-ACP,isovaleryl-ACP + proton + Malonyl-[acyl-carrier protein] → 5-methyl-3-oxo-hexanoyl-ACP + acyl carrier protein + Carbon dioxide | cytosol | 2.3.1.41 | g.27460.CDS.2435 and (g.27460.CDS.1215 or g.27460.CDS.2930 or g.27460.CDS.1800) | -
3OAR5M6: 5-methyl-3-oxo-hexanoyl-ACPNADP+ oxidoreductase | 5-methyl-3-oxo-hexanoyl-ACP + proton + Nicotinamide adenine dinucleotide phosphate - reduced ⇌ 5-methyl-3-hydroxy-hexanoyl-ACP + Nicotinamide adenine dinucleotide phosphate | cytosol | 1.1.1.100 | g.27460.CDS.1831 or g.27460.CDS.2128 or g.27460.CDS.3026 or g.27460.CDS.1612 or g.27460.CDS.3573 | -
3HAD5M6: 5-methyl-3-hydroxy-hexanoyl-ACP hydro-lyase | 5-methyl-3-hydroxy-hexanoyl-ACP → 5-methyl-trans-hex-2-enoyl-ACP + Water | cytosol | 4.2.1.59 | - | -
EAR5M6: 5mthex2eACP[c][e]:nad[c]P+ oxidoreductase (A-specific) | 5-methyl-trans-hex-2-enoyl-ACP + proton + Nicotinamide adenine dinucleotide phosphate - reduced → 5-methyl-hexanoyl-ACP + Nicotinamide adenine dinucleotide phosphate | cytosol | 1.3.1.10 | - | -
3OAS5M6: 5-methyl-hexanoyl-ACPmalonyl-[acyl-carrier-protein] C-acyltransferase (decarboxylating) | 5-methyl-hexanoyl-ACP + proton + Malonyl-[acyl-carrier protein] → 7-methyl-3-oxo-octanoyl-ACP + acyl carrier protein + Carbon dioxide | cytosol | 2.3.1.41 | (g.27460.CDS.1800 or g.27460.CDS.2930 or g.27460.CDS.1215) and g.27460.CDS.2435 | -
3OAR7M8: 7-methyl-3-oxo-octanoyl-ACPNADP+ oxidoreductase | 7-methyl-3-oxo-octanoyl-ACP + proton + Nicotinamide adenine dinucleotide phosphate - reduced ⇌ 7-methyl-3-hydroxy-octanoyl-ACP + Nicotinamide adenine dinucleotide phosphate | cytosol | 1.1.1.100 | g.27460.CDS.3026 or g.27460.CDS.1612 or g.27460.CDS.2128 or g.27460.CDS.1831 or g.27460.CDS.3573 | -
3HAD7M8: 7-methyl-3-hydroxy-octanoyl-ACP hydro-lyase | 7-methyl-3-hydroxy-octanoyl-ACP → 7-methyl-trans-oct-2-enoyl-ACP + Water | cytosol | 4.2.1.59 | - | -
EAR7M8: 7mtoct2eACP[c][e]:nad[c]P+ oxidoreductase (A-specific) | 7-methyl-trans-oct-2-enoyl-ACP + proton + Nicotinamide adenine dinucleotide phosphate - reduced → 7-methyl-octanoyl-ACP + Nicotinamide adenine dinucleotide phosphate | cytosol | 1.3.1.10 | - | -
3OAS7M8: 7-methyl-octanoyl-ACPmalonyl-[acyl-carrier-protein] C-acyltransferase (decarboxylating) | 7-methyl-octanoyl-ACP + proton + Malonyl-[acyl-carrier protein] → 9-methyl-3-oxo-decanoyl-ACP + acyl carrier protein + Carbon dioxide | cytosol | 2.3.1.41 | g.27460.CDS.2435 and (g.27460.CDS.1215 or g.27460.CDS.2930 or g.27460.CDS.1800) | -
3OAR9M10: 9-methyl-3-oxo-decanoyl-ACPNADP+ oxidoreductase | 9-methyl-3-oxo-decanoyl-ACP + proton + Nicotinamide adenine dinucleotide phosphate - reduced ⇌ 9-methyl-3-hydroxy-decanoyl-ACP + Nicotinamide adenine dinucleotide phosphate | cytosol | 1.1.1.100 | g.27460.CDS.3573 or g.27460.CDS.2128 or g.27460.CDS.1831 or g.27460.CDS.3026 or g.27460.CDS.1612 | -
3HAD9M10: 9-methyl-3-hydroxy-decanoyl-ACP hydro-lyase | 9-methyl-3-hydroxy-decanoyl-ACP → 9-methyl-trans-dec-2-enoyl-ACP + Water | cytosol | 4.2.1.59 | - | -
EAR9M10x: 9-methyl-trans-dec-2-enoyl-ACPNAD+ oxidoreductase (A-specific) | 9-methyl-trans-dec-2-enoyl-ACP + proton + Nicotinamide adenine dinucleotide - reduced → 9-methyl-decanoyl-ACP + Nicotinamide adenine dinucleotide | cytosol | 1.3.1.9 | - | -
3OAS9M10: 9-methyl-decanoyl-ACPmalonyl-[acyl-carrier-protein] C-acyltransferase (decarboxylating) | 9-methyl-decanoyl-ACP + proton + Malonyl-[acyl-carrier protein] → 11-methyl-3-oxo-dodecanoyl-ACP + acyl carrier protein + Carbon dioxide | cytosol | 2.3.1.41 | (g.27460.CDS.1215 or g.27460.CDS.1800 or g.27460.CDS.2930) and g.27460.CDS.2435 | -
3OAR11M12: 11-methyl-3-oxo-dodecanoyl-ACPNADP+ oxidoreductase | 11-methyl-3-oxo-dodecanoyl-ACP + proton + Nicotinamide adenine dinucleotide phosphate - reduced ⇌ 11-methyl-3-hydroxy-dodecanoyl-ACP + Nicotinamide adenine dinucleotide phosphate | cytosol | 1.1.1.100 | g.27460.CDS.2128 or g.27460.CDS.1831 or g.27460.CDS.1612 or g.27460.CDS.3026 or g.27460.CDS.3573 | -
3HAD11M12: 11-methyl-3-hydroxy-dodecanoyl-ACP hydro-lyase | 11-methyl-3-hydroxy-dodecanoyl-ACP → 11-methyl-trans-dodec-2-enoyl-ACP + Water | cytosol | 4.2.1.59 | - | -
EAR11M12x: 11-methyl-trans-dodec-2-enoyl-ACPNAD+ oxidoreductase (A-specific) | 11-methyl-trans-dodec-2-enoyl-ACP + proton + Nicotinamide adenine dinucleotide - reduced → 11-methyl-dodecanoyl-ACP + Nicotinamide adenine dinucleotide | cytosol | 1.3.1.9 | - | -
3OAS11M12: 11-methyl-dodecanoyl-ACPmalonyl-[acyl-carrier-protein] C-acyltransferase (decarboxylating) | 11-methyl-dodecanoyl-ACP + proton + Malonyl-[acyl-carrier protein] → 13-methyl-3-oxo-tetra-decanoyl-ACP + acyl carrier protein + Carbon dioxide | cytosol | 2.3.1.41 | g.27460.CDS.2435 and (g.27460.CDS.2930 or g.27460.CDS.1800 or g.27460.CDS.1215) | -
3OAR13M14: 13-methyl-3-oxo-tetra-decanoyl-ACPNADP+ oxidoreductase | 13-methyl-3-oxo-tetra-decanoyl-ACP + proton + Nicotinamide adenine dinucleotide phosphate - reduced ⇌ 13-methyl-3-hydroxy-tetra-decanoyl-ACP + Nicotinamide adenine dinucleotide phosphate | cytosol | 1.1.1.100 | g.27460.CDS.1831 or g.27460.CDS.2128 or g.27460.CDS.3026 or g.27460.CDS.1612 or g.27460.CDS.3573 | -
3HAD13M14: 13-methyl-3-hydroxy-tetra-decanoyl-ACP hydro-lyase | 13-methyl-3-hydroxy-tetra-decanoyl-ACP → 13-methyl-trans-tetra-dec-2-enoyl-ACP + Water | cytosol | 4.2.1.59 | - | -
EAR13M14x: 13-methyl-trans-tetra-dec-2-enoyl-ACPNAD+ oxidoreductase (A-specific) | 13-methyl-trans-tetra-dec-2-enoyl-ACP + proton + Nicotinamide adenine dinucleotide - reduced → 13-methyl-tetra-decanoyl-ACP + Nicotinamide adenine dinucleotide | cytosol | 1.3.1.9 | - | -
3OAS13M14: 13-methyl-tetra-decanoyl-ACPmalonyl-[acyl-carrier-protein] C-acyltransferase (decarboxylating) | 13-methyl-tetra-decanoyl-ACP + proton + Malonyl-[acyl-carrier protein] → 15-methyl-3-oxo-hexa-decanoyl-ACP + acyl carrier protein + Carbon dioxide | cytosol | 2.3.1.41 | g.27460.CDS.2435 and (g.27460.CDS.1215 or g.27460.CDS.2930 or g.27460.CDS.1800) | -
3OAR15M16: 15-methyl-3-oxo-hexa-decanoyl-ACPNADP+ oxidoreductase | 15-methyl-3-oxo-hexa-decanoyl-ACP + proton + Nicotinamide adenine dinucleotide phosphate - reduced ⇌ 15-methyl-3-hydroxy-hexa-decanoyl-ACP + Nicotinamide adenine dinucleotide phosphate | cytosol | 1.1.1.100 | g.27460.CDS.3573 or g.27460.CDS.1831 or g.27460.CDS.2128 or g.27460.CDS.1612 or g.27460.CDS.3026 | -
3HAD15M16: 15-methyl-3-hydroxy-hexa-decanoyl-ACP hydro-lyase | 15-methyl-3-hydroxy-hexa-decanoyl-ACP → 15-methyl-trans-hexa-dec-2-enoyl-ACP + Water | cytosol | 4.2.1.59 | - | -
EAR15M16: 15mtpalm2eACP[c][e]:nad[c]P+ oxidoreductase (A-specific) | 15-methyl-trans-hexa-dec-2-enoyl-ACP + proton + Nicotinamide adenine dinucleotide phosphate - reduced → 15-methyl-hexa-decanoyl-ACP + Nicotinamide adenine dinucleotide phosphate | cytosol | 1.3.1.10 | - | -
3OAS4M3O6: 4-methyl-3-oxo-hexanoyl-ACPmalonyl-[acyl-carrier-protein] C-acyltransferase (decarboxylating) | 2-methylbutanoyl-ACP,2-methylbutyryl-ACP + proton + Malonyl-[acyl-carrier protein] → 4-methyl-3-oxo-hexanoyl-ACP + acyl carrier protein + Carbon dioxide | cytosol | 2.3.1.41 | g.27460.CDS.2435 and (g.27460.CDS.1215 or g.27460.CDS.1800 or g.27460.CDS.2930) | -
3OAR4M6: 4-methyl-3-oxo-hexanoyl-ACPNADP+ oxidoreductase | 4-methyl-3-oxo-hexanoyl-ACP + proton + Nicotinamide adenine dinucleotide phosphate - reduced ⇌ 4-methyl-3-hydroxy-hexanoyl-ACP + Nicotinamide adenine dinucleotide phosphate | cytosol | 1.1.1.100 | g.27460.CDS.3573 or g.27460.CDS.1612 or g.27460.CDS.3026 or g.27460.CDS.1831 or g.27460.CDS.2128 | -
3HAD4M6: 4-methyl-3-hydroxy-hexanoyl-ACP hydro-lyase | 4-methyl-3-hydroxy-hexanoyl-ACP → 4-methyl-trans-hex-2-enoyl-ACP + Water | cytosol | 4.2.1.59 | - | -
EAR4M6: 4mthex2eACP[c][e]:nad[c]P+ oxidoreductase (A-specific) | 4-methyl-trans-hex-2-enoyl-ACP + proton + Nicotinamide adenine dinucleotide phosphate - reduced → 4-methyl-hexanoyl-ACP + Nicotinamide adenine dinucleotide phosphate | cytosol | 1.3.1.10 | - | -
3OAS4M6: 4-methyl-hexanoyl-ACPmalonyl-[acyl-carrier-protein] C-acyltransferase (decarboxylating) | 4-methyl-hexanoyl-ACP + proton + Malonyl-[acyl-carrier protein] → 6-methyl-3-oxo-octanoyl-ACP + acyl carrier protein + Carbon dioxide | cytosol | 2.3.1.41 | g.27460.CDS.2435 and (g.27460.CDS.1215 or g.27460.CDS.2930 or g.27460.CDS.1800) | -
3OAR6M8: 6-methyl-3-oxo-octanoyl-ACPNADP+ oxidoreductase | 6-methyl-3-oxo-octanoyl-ACP + proton + Nicotinamide adenine dinucleotide phosphate - reduced ⇌ 6-methyl-3-hydroxy-octanoyl-ACP + Nicotinamide adenine dinucleotide phosphate | cytosol | 1.1.1.100 | g.27460.CDS.3573 or g.27460.CDS.3026 or g.27460.CDS.1612 or g.27460.CDS.1831 or g.27460.CDS.2128 | -
3HAD6M8: 6-methyl-3-hydroxy-octanoyl-ACP hydro-lyase | 6-methyl-3-hydroxy-octanoyl-ACP → 6-methyl-trans-oct-2-enoyl-ACP + Water | cytosol | 4.2.1.59 | - | -
EAR6M8x: 6-methyl-trans-oct-2-enoyl-ACPNAD+ oxidoreductase (A-specific) | 6-methyl-trans-oct-2-enoyl-ACP + proton + Nicotinamide adenine dinucleotide - reduced → 6-methyl-octanoyl-ACP + Nicotinamide adenine dinucleotide | cytosol | 1.3.1.9 | - | -
3OAS6M8: 6-methyl-octanoyl-ACPmalonyl-[acyl-carrier-protein] C-acyltransferase (decarboxylating) | 6-methyl-octanoyl-ACP + proton + Malonyl-[acyl-carrier protein] → 8-methyl-3-oxo-decanoyl-ACP + acyl carrier protein + Carbon dioxide | cytosol | 2.3.1.41 | (g.27460.CDS.1215 or g.27460.CDS.1800 or g.27460.CDS.2930) and g.27460.CDS.2435 | -
3OAR8M10: 8-methyl-3-oxo-decanoyl-ACPNADP+ oxidoreductase | 8-methyl-3-oxo-decanoyl-ACP + proton + Nicotinamide adenine dinucleotide phosphate - reduced ⇌ 8-methyl-3-hydroxy-decanoyl-ACP + Nicotinamide adenine dinucleotide phosphate | cytosol | 1.1.1.100 | g.27460.CDS.2128 or g.27460.CDS.1831 or g.27460.CDS.3026 or g.27460.CDS.1612 or g.27460.CDS.3573 | -
3HAD8M10: 8-methyl-3-hydroxy-decanoyl-ACP hydro-lyase | 8-methyl-3-hydroxy-decanoyl-ACP → 8-methyl-trans-dec-2-enoyl-ACP + Water | cytosol | 4.2.1.59 | - | -
EAR8M10x: 8-methyl-trans-dec-2-enoyl-ACPNAD+ oxidoreductase (A-specific) | 8-methyl-trans-dec-2-enoyl-ACP + proton + Nicotinamide adenine dinucleotide - reduced → 8-methyl-decanoyl-ACP + Nicotinamide adenine dinucleotide | cytosol | 1.3.1.9 | - | -
3OAS8M10: 8-methyl-decanoyl-ACPmalonyl-[acyl-carrier-protein] C-acyltransferase (decarboxylating) | 8-methyl-decanoyl-ACP + proton + Malonyl-[acyl-carrier protein] → 10-methyl-3-oxo-dodecanoyl-ACP + acyl carrier protein + Carbon dioxide | cytosol | 2.3.1.41 | g.27460.CDS.2435 and (g.27460.CDS.1215 or g.27460.CDS.1800 or g.27460.CDS.2930) | -
3OAR10M12: 10-methyl-3-oxo-dodecanoyl-ACPNADP+ oxidoreductase | 10-methyl-3-oxo-dodecanoyl-ACP + proton + Nicotinamide adenine dinucleotide phosphate - reduced ⇌ 10-methyl-3-hydroxy-dodecanoyl-ACP + Nicotinamide adenine dinucleotide phosphate | cytosol | 1.1.1.100 | g.27460.CDS.3573 or g.27460.CDS.1831 or g.27460.CDS.2128 or g.27460.CDS.1612 or g.27460.CDS.3026 | -
3HAD10M12: 10-methyl-3-hydroxy-dodecanoyl-ACP hydro-lyase | 10-methyl-3-hydroxy-dodecanoyl-ACP → 10-methyl-trans-dodec-2-enoyl-ACP + Water | cytosol | 4.2.1.59 | - | -
EAR10M12: 10mtddec2eACP[c][e]:nad[c]P+ oxidoreductase (A-specific) | 10-methyl-trans-dodec-2-enoyl-ACP + proton + Nicotinamide adenine dinucleotide phosphate - reduced → 10-methyl-dodecanoyl-ACP + Nicotinamide adenine dinucleotide phosphate | cytosol | 1.3.1.10 | - | -
3OAS10M12: 10-methyl-dodecanoyl-ACPmalonyl-[acyl-carrier-protein] C-acyltransferase (decarboxylating) | 10-methyl-dodecanoyl-ACP + proton + Malonyl-[acyl-carrier protein] → 12-methyl-3-oxo-tetra-decanoyl-ACP + acyl carrier protein + Carbon dioxide | cytosol | 2.3.1.41 | (g.27460.CDS.1215 or g.27460.CDS.1800 or g.27460.CDS.2930) and g.27460.CDS.2435 | -
3OAR12M14: 12-methyl-3-oxo-tetra-decanoyl-ACPNADP+ oxidoreductase | 12-methyl-3-oxo-tetra-decanoyl-ACP + proton + Nicotinamide adenine dinucleotide phosphate - reduced ⇌ 12-methyl-3-hydroxy-tetra-decanoyl-ACP + Nicotinamide adenine dinucleotide phosphate | cytosol | 1.1.1.100 | g.27460.CDS.3573 or g.27460.CDS.3026 or g.27460.CDS.1612 or g.27460.CDS.2128 or g.27460.CDS.1831 | -
3HAD12M14: 12-methyl-3-hydroxy-tetra-decanoyl-ACP hydro-lyase | 12-methyl-3-hydroxy-tetra-decanoyl-ACP → 12-methyl-trans-tetra-dec-2-enoyl-ACP + Water | cytosol | 4.2.1.59 | - | -
EAR12M14x: 12-methyl-trans-tetra-dec-2-enoyl-ACPNAD+ oxidoreductase (A-specific) | 12-methyl-trans-tetra-dec-2-enoyl-ACP + proton + Nicotinamide adenine dinucleotide - reduced → 12-methyl-tetra-decanoyl-ACP + Nicotinamide adenine dinucleotide | cytosol | 1.3.1.9 | - | -
3OAS12M14: 12-methyl-tetra-decanoyl-ACPmalonyl-[acyl-carrier-protein] C-acyltransferase (decarboxylating) | 12-methyl-tetra-decanoyl-ACP + proton + Malonyl-[acyl-carrier protein] → 14-methyl-3-oxo-hexa-decanoyl-ACP + acyl carrier protein + Carbon dioxide | cytosol | 2.3.1.41 | (g.27460.CDS.1800 or g.27460.CDS.2930 or g.27460.CDS.1215) and g.27460.CDS.2435 | -
3OAR14M16: 14-methyl-3-oxo-hexa-decanoyl-ACPNADP+ oxidoreductase | 14-methyl-3-oxo-hexa-decanoyl-ACP + proton + Nicotinamide adenine dinucleotide phosphate - reduced ⇌ 14-methyl-3-hydroxy-hexa-decanoyl-ACP + Nicotinamide adenine dinucleotide phosphate | cytosol | 1.1.1.100 | g.27460.CDS.3573 or g.27460.CDS.1612 or g.27460.CDS.3026 or g.27460.CDS.1831 or g.27460.CDS.2128 | -
3HAD14M16: 14-methyl-3-hydroxy-hexa-decanoyl-ACP hydro-lyase | 14-methyl-3-hydroxy-hexa-decanoyl-ACP → 14-methyl-trans-hexa-dec-2-enoyl-ACP + Water | cytosol | 4.2.1.59 | - | -
EAR14M16: 14mtpalm2eACP[c][e]:nad[c]P+ oxidoreductase (A-specific) | 14-methyl-trans-hexa-dec-2-enoyl-ACP + proton + Nicotinamide adenine dinucleotide phosphate - reduced → 14-methyl-hexa-decanoyl-ACP + Nicotinamide adenine dinucleotide phosphate | cytosol | 1.3.1.10 | - | -
3OAS4M5: 4-methyl-pentanoyl-ACPmalonyl-[acyl-carrier-protein] C-acyltransferase (decarboxylating) | 4-methyl-pentanoyl-ACP + proton + Malonyl-[acyl-carrier protein] → 6-methyl-3-oxo-heptanoyl-ACP + acyl carrier protein + Carbon dioxide | cytosol | 2.3.1.41 | g.27460.CDS.2435 and (g.27460.CDS.2930 or g.27460.CDS.1800 or g.27460.CDS.1215) | -
3OAR6M7: 6-methyl-3-oxo-heptanoyl-ACPNADP+ oxidoreductase | 6-methyl-3-oxo-heptanoyl-ACP + proton + Nicotinamide adenine dinucleotide phosphate - reduced ⇌ 6-methyl-3-hydroxy-heptanoyl-ACP + Nicotinamide adenine dinucleotide phosphate | cytosol | 1.1.1.100 | g.27460.CDS.3026 or g.27460.CDS.1612 or g.27460.CDS.2128 or g.27460.CDS.1831 or g.27460.CDS.3573 | -
3OAS60: 3-oxoacyl-[acyl-carrier-protein] synthase (n-C6:0) | Butyryl-ACP (n-C4:0ACP) + proton + Malonyl-[acyl-carrier protein] → 3-Oxohexanoyl-[acyl-carrier protein] + acyl carrier protein + Carbon dioxide | cytosol | 2.3.1.41 | (g.27460.CDS.2435 and (g.27460.CDS.2930 or g.27460.CDS.1800 or g.27460.CDS.1215)) or g.27460.CDS.4351 | -
3OAR60: 3-oxoacyl-[acyl-carrier-protein] reductase (n-C6:0) | 3-Oxohexanoyl-[acyl-carrier protein] + proton + Nicotinamide adenine dinucleotide phosphate - reduced ⇌ (R)-3-Hydroxyhexanoyl-[acyl-carrier protein] + Nicotinamide adenine dinucleotide phosphate | cytosol | 1.1.1.100 | g.27460.CDS.3573 or g.27460.CDS.3026 or g.27460.CDS.1612 or g.27460.CDS.1831 or g.27460.CDS.2128 | -
3OAS6M7: 6-methyl-heptanoyl-ACPmalonyl-[acyl-carrier-protein] C-acyltransferase (decarboxylating) | 6-methyl-heptanoyl-ACP + proton + Malonyl-[acyl-carrier protein] → 8-methyl-3-oxo-nonanoyl-ACP + acyl carrier protein + Carbon dioxide | cytosol | 2.3.1.41 | (g.27460.CDS.1215 or g.27460.CDS.1800 or g.27460.CDS.2930) and g.27460.CDS.2435 | -
3OAR8M9: 8-methyl-3-oxo-nonanoyl-ACPNADP+ oxidoreductase | 8-methyl-3-oxo-nonanoyl-ACP + proton + Nicotinamide adenine dinucleotide phosphate - reduced ⇌ 8-methyl-3-hydroxy-nonanoyl-ACP + Nicotinamide adenine dinucleotide phosphate | cytosol | 1.1.1.100 | g.27460.CDS.2128 or g.27460.CDS.1831 or g.27460.CDS.3026 or g.27460.CDS.1612 or g.27460.CDS.3573 | -
3OAS80: 3-oxoacyl-[acyl-carrier-protein] synthase (n-C8:0) | proton + Hexanoyl-ACP (n-C6:0ACP) + Malonyl-[acyl-carrier protein] → 3-Oxooctanoyl-[acyl-carrier protein] + acyl carrier protein + Carbon dioxide | cytosol | 2.3.1.41 | (g.27460.CDS.2435 and (g.27460.CDS.1215 or g.27460.CDS.1800 or g.27460.CDS.2930)) or g.27460.CDS.4351 | -
3OAR80: 3-oxoacyl-[acyl-carrier-protein] reductase (n-C8:0) | 3-Oxooctanoyl-[acyl-carrier protein] + proton + Nicotinamide adenine dinucleotide phosphate - reduced ⇌ (R)-3-Hydroxyoctanoyl-[acyl-carrier protein] + Nicotinamide adenine dinucleotide phosphate | cytosol | 1.1.1.100 | g.27460.CDS.3573 or g.27460.CDS.1612 or g.27460.CDS.3026 or g.27460.CDS.1831 or g.27460.CDS.2128 | -
3OAS8M9: 8-methyl-nonanoyl-ACPmalonyl-[acyl-carrier-protein] C-acyltransferase (decarboxylating) | 8-methyl-nonanoyl-ACP + proton + Malonyl-[acyl-carrier protein] → 10-methyl-3-oxo-undecanoyl-ACP + acyl carrier protein + Carbon dioxide | cytosol | 2.3.1.41 | (g.27460.CDS.2930 or g.27460.CDS.1800 or g.27460.CDS.1215) and g.27460.CDS.2435 | -
3OAR10M11: 10-methyl-3-oxo-undecanoyl-ACPNADP+ oxidoreductase | 10-methyl-3-oxo-undecanoyl-ACP + proton + Nicotinamide adenine dinucleotide phosphate - reduced ⇌ 10-methyl-3-hydroxy-undecanoyl-ACP + Nicotinamide adenine dinucleotide phosphate | cytosol | 1.1.1.100 | g.27460.CDS.3573 or g.27460.CDS.1831 or g.27460.CDS.2128 or g.27460.CDS.1612 or g.27460.CDS.3026 | -
EAR121x: enoyl-[acyl-carrier-protein] reductase (NADH) (n-C12:1) | proton + Nicotinamide adenine dinucleotide - reduced + trans-3-cis-5-dodecenoyl-[acyl-carrier protein] → cis-dodec-5-enoyl-[acyl-carrier protein] (n-C12:1) + Nicotinamide adenine dinucleotide | cytosol | 1.3.1.9 | - | -
3OAS141: 3-oxoacyl-[acyl-carrier-protein] synthase (n-C14:1) | cis-dodec-5-enoyl-[acyl-carrier protein] (n-C12:1) + proton + Malonyl-[acyl-carrier protein] → 3-oxo-cis-myristol-7-eoyl-[acyl-carrier protein] + acyl carrier protein + Carbon dioxide | cytosol | 2.3.1.41 | - | -
ECOAH1: 3-hydroxyacyl-CoA dehydratase (3-hydroxybutanoyl-CoA) | (S)-3-hydroxybutanoyl-CoA(4-) ⇌ crotonoyl-CoA(4-) + Water | cytosol | 4.2.1.17 | g.27460.CDS.1248 | -
ECOAH12: 3-hydroxyacyl-CoA dehydratase (3-hydroxyisobutyryl-CoA) | 2-Methylprop-2-enoyl-CoA + Water → (S)-3-Hydroxyisobutyryl-CoA | cytosol | 4.2.1.17 | g.27460.CDS.1248 | -
ECOAH3: 3-hydroxyacyl-CoA dehydratase (3-hydroxyoctanoyl-CoA) | (S)-3-Hydroxyoctanoyl-CoA ⇌ Water + trans-Oct-2-enoyl-CoA | cytosol | 4.2.1.17 | g.27460.CDS.1248 | -
ECOAH4: 3-hydroxyacyl-CoA dehydratase (3-hydroxydecanoyl-CoA) | (S)-3-Hydroxydecanoyl-CoA ⇌ trans-Dec-2-enoyl-CoA + Water | cytosol | 4.2.1.17 | g.27460.CDS.1248 | -
ECOAH5: 3-hydroxyacyl-CoA dehydratase (3-hydroxydodecanoyl-CoA) | (S)-3-Hydroxydodecanoyl-CoA ⇌ trans-Dodec-2-enoyl-CoA + Water | cytosol | 4.2.1.17 | g.27460.CDS.1248 | -
ECOAH6: 3-hydroxyacyl-CoA dehydratase (3-hydroxytetradecanoyl-CoA) | (S)-3-Hydroxytetradecanoyl-CoA ⇌ Water + trans-Tetradec-2-enoyl-CoA | cytosol | 4.2.1.17 | g.27460.CDS.1248 | -
ECOAH7: 3-hydroxyacyl-CoA dehydratase (3-hydroxyhexadecanoyl-CoA) | (S)-3-Hydroxyhexadecanoyl-CoA ⇌ Water + trans-Hexadec-2-enoyl-CoA | cytosol | 4.2.1.17 | g.27460.CDS.1248 | -
ECOAH9: 2-Methylprop-2-enoyl-CoA (2-Methylbut-2-enoyl-CoA) | 2-methylcrotonoyl-CoA(4-) + Water ⇌ (2S,3S)-3-hydroxy-2-methylbutanoyl-CoA(4-) | cytosol | 4.2.1.17 | g.27460.CDS.1248 | -
FACOAL140: fatty-acid--CoA ligase (tetradecanoate) | ATP + Coenzyme A + tetradecanoate (n-C14:0) ⇌ AMP + Diphosphate + Tetradecanoyl-CoA (n-C14:0CoA) | cytosol | - | g.27460.CDS.471 or g.27460.CDS.4030 or g.27460.CDS.2302 or g.27460.CDS.3870 or g.27460.CDS.2988 or g.27460.CDS.1308 or g.27460.CDS.3359 or g.27460.CDS.932 or g.27460.CDS.3988 or g.27460.CDS.1139 or g.27460.CDS.699 or g.27460.CDS.3315 | -
FACOAL160i: C160 Fatty Acid Activation | ATP + Coenzyme A + Hexadecanoate (n-C16:0) → AMP + Palmitoyl-CoA (n-C16:0CoA) + Diphosphate | cytosol | 6.2.1.3 | g.27460.CDS.932 or g.27460.CDS.3988 or g.27460.CDS.1139 or g.27460.CDS.3315 or g.27460.CDS.699 or g.27460.CDS.4030 or g.27460.CDS.471 or g.27460.CDS.2302 or g.27460.CDS.3870 or g.27460.CDS.3359 or g.27460.CDS.1308 or g.27460.CDS.2988 | -
FACOAL161: Fatty-Acid- Coenzyme A Ligase (Hexadecenoate) | ATP + Coenzyme A + Hexadecenoate (n-C16:1) ⇌ AMP + Hexadecenoyl-CoA (n-C16:1CoA) + Diphosphate | cytosol | - | g.27460.CDS.3870 or g.27460.CDS.2988 or g.27460.CDS.1308 or g.27460.CDS.3359 or g.27460.CDS.471 or g.27460.CDS.4030 or g.27460.CDS.2302 or g.27460.CDS.699 or g.27460.CDS.3315 or g.27460.CDS.932 or g.27460.CDS.3988 or g.27460.CDS.1139 | -
FACOAL180i: C180 Fatty Acid Activation | ATP + Coenzyme A + octadecanoate (n-C18:0) → AMP + Diphosphate + Stearoyl-CoA (n-C18:0CoA) | cytosol | 6.2.1.3 | g.27460.CDS.471 or g.27460.CDS.4030 or g.27460.CDS.2302 or g.27460.CDS.3870 or g.27460.CDS.2988 or g.27460.CDS.1308 or g.27460.CDS.3359 or g.27460.CDS.932 or g.27460.CDS.3988 or g.27460.CDS.1139 or g.27460.CDS.699 or g.27460.CDS.3315 | -
FACOAL181i: C181 Fatty Acid Activation | ATP + Coenzyme A + octadecenoate (n-C18:1) → AMP + Octadecenoyl-CoA (n-C18:1CoA) + Diphosphate | cytosol | 6.2.1.3 | g.27460.CDS.1308 or g.27460.CDS.2988 or g.27460.CDS.3359 or g.27460.CDS.3870 or g.27460.CDS.2302 or g.27460.CDS.471 or g.27460.CDS.4030 or g.27460.CDS.699 or g.27460.CDS.3315 or g.27460.CDS.1139 or g.27460.CDS.3988 or g.27460.CDS.932 | -
FACOALAI15: fatty-acid--CoA ligase (ANTEISO15) | ATP + Coenzyme A + Fatty acid (Anteiso-C15:0) ⇌ fa4coa,Anteiso-C15:0 CoA Anteisopentadecanoyl-CoA + AMP + Diphosphate | cytosol | 6.2.1.3 | g.27460.CDS.3988 or g.27460.CDS.1139 or g.27460.CDS.932 or g.27460.CDS.3315 or g.27460.CDS.699 or g.27460.CDS.2302 or g.27460.CDS.4030 or g.27460.CDS.471 or g.27460.CDS.3359 or g.27460.CDS.1308 or g.27460.CDS.2988 or g.27460.CDS.3870 | -
FACOALAI17: fatty-acid--CoA ligase (ANTEISO17) | ATP + Coenzyme A + Fatty acid (Anteiso-C17:0) ⇌ fa12coa,Anteiso-C17:0 CoA Anteisoheptadecanoyl-CoA + AMP + Diphosphate | cytosol | 6.2.1.3 | g.27460.CDS.2302 or g.27460.CDS.471 or g.27460.CDS.4030 or g.27460.CDS.1308 or g.27460.CDS.2988 or g.27460.CDS.3359 or g.27460.CDS.3870 or g.27460.CDS.1139 or g.27460.CDS.3988 or g.27460.CDS.932 or g.27460.CDS.699 or g.27460.CDS.3315 | -
FACOALI14: fatty-acid--CoA ligase (ISO14) | ATP + Coenzyme A + Fatty acid (Iso-C14:0) ⇌ AMP + fa1coa,Iso-C14:0 CoA Isotetradecanoyl-CoA + Diphosphate | cytosol | 6.2.1.3 | g.27460.CDS.699 or g.27460.CDS.3315 or g.27460.CDS.3988 or g.27460.CDS.1139 or g.27460.CDS.932 or g.27460.CDS.2988 or g.27460.CDS.1308 or g.27460.CDS.3359 or g.27460.CDS.3870 or g.27460.CDS.2302 or g.27460.CDS.471 or g.27460.CDS.4030 | -
FACOALI15: fatty-acid--CoA ligase (ISO15) | ATP + Coenzyme A + Fatty acid (Iso-C15:0) ⇌ AMP + fa3coa,Iso-C15:0 CoA Isopentadecanoyl-CoA + Diphosphate | cytosol | 6.2.1.3 | g.27460.CDS.699 or g.27460.CDS.3315 or g.27460.CDS.3988 or g.27460.CDS.1139 or g.27460.CDS.932 or g.27460.CDS.1308 or g.27460.CDS.2988 or g.27460.CDS.3359 or g.27460.CDS.3870 or g.27460.CDS.2302 or g.27460.CDS.471 or g.27460.CDS.4030 | -
FACOALI16: fatty-acid--CoA ligase (ISO16) | ATP + Coenzyme A + Fatty acid (iso-C16:0) ⇌ AMP + fa6coa,Iso-C16:0 CoA Isohexadecanoyl-CoA + Diphosphate | cytosol | 6.2.1.3 | g.27460.CDS.3870 or g.27460.CDS.3359 or g.27460.CDS.2988 or g.27460.CDS.1308 or g.27460.CDS.4030 or g.27460.CDS.471 or g.27460.CDS.2302 or g.27460.CDS.3315 or g.27460.CDS.699 or g.27460.CDS.932 or g.27460.CDS.1139 or g.27460.CDS.3988 | -
FACOALI17: fatty-acid--CoA ligase (ISO17) | ATP + Coenzyme A + Fatty acid (Iso-C17:0) ⇌ AMP + fa11coa, Iso-C17:0 CoA Isoheptadecanoyl-CoA + Diphosphate | cytosol | 6.2.1.3 | g.27460.CDS.4030 or g.27460.CDS.471 or g.27460.CDS.2302 or g.27460.CDS.3870 or g.27460.CDS.3359 or g.27460.CDS.1308 or g.27460.CDS.2988 or g.27460.CDS.932 or g.27460.CDS.1139 or g.27460.CDS.3988 or g.27460.CDS.3315 or g.27460.CDS.699 | -
KAS14: beta-ketoacyl-ACP synthase | Acetyl-ACP + proton + Malonyl-[acyl-carrier protein] → acyl carrier protein + Acetoacetyl-ACP + Carbon dioxide | cytosol | 2.3.1.41 | (g.27460.CDS.2435 and (g.27460.CDS.2930 or g.27460.CDS.1800 or g.27460.CDS.1215)) or g.27460.CDS.4351 | -
3OAR40: 3-oxoacyl-[acyl-carrier-protein] reductase (n-C4:0) | Acetoacetyl-ACP + proton + Nicotinamide adenine dinucleotide phosphate - reduced ⇌ (3R)-3-Hydroxyacyl-[acyl-carrier protein] + Nicotinamide adenine dinucleotide phosphate | cytosol | 1.1.1.100 | g.27460.CDS.3573 or g.27460.CDS.1831 or g.27460.CDS.2128 or g.27460.CDS.1612 or g.27460.CDS.3026 | -

Genes: g.27460.CDS.3573, g.27460.CDS.2128, g.27460.CDS.1831, g.27460.CDS.3026, g.27460.CDS.1612, g.27460.CDS.2435, g.27460.CDS.2930, g.27460.CDS.1800, g.27460.CDS.1215, g.27460.CDS.4351, g.27460.CDS.1248, g.27460.CDS.471, g.27460.CDS.4030, g.27460.CDS.2302, g.27460.CDS.3870, g.27460.CDS.2988, g.27460.CDS.1308, g.27460.CDS.3359, g.27460.CDS.932, g.27460.CDS.3988, g.27460.CDS.1139, g.27460.CDS.699, g.27460.CDS.3315